Organism: Aquilegia oxysepala
Source: MapMan bin assignment (PLAZA 5.0)

Subgroup 1 (10):
Aqoxy1G02284, Aqoxy2G02081, Aqoxy3G00896, Aqoxy5G00482, Aqoxy7G03310, Aqoxy7G02186, Aqoxy7G02380, Aqoxy4G02949, Aqoxy4G02958, Aqoxy3G00668

Subgroup 2 (9):
Aqoxy4G02547, Aqoxy7G01847, Aqoxy6G01187, Aqoxy1G02281, Aqoxy6G00268, Aqoxy5G03816, Aqoxy3G00795, Aqoxy6G01189, Aqoxy5G00906

Nucleotide exchange factor (1):
Aqoxy1G00886

Nucleotide exchange factor (4):
Aqoxy2G00830, Aqoxy4G00107, Aqoxy4G02450, Aqoxy7G00443

MapMan bin: Protein homeostasis > protein quality control > cytosolic  Hsp70 chaperone system
Identifier: 19.1.5
Parent bin: Protein homeostasis > protein quality control
Child terms with annotated genes: Protein homeostasis > protein quality control > cytosolic  Hsp70 chaperone system > chaperone (Hsp70) (10); Protein homeostasis > protein quality control > cytosolic  Hsp70 chaperone system > co-chaperone (Hsp40) (9); Protein homeostasis > protein quality control > cytosolic  Hsp70 chaperone system > nucleotide exchange factor (FES1) (1); Protein homeostasis > protein quality control > cytosolic  Hsp70 chaperone system > nucleotide exchange factor (BAG) (4)
